EMBL GEMs Streptomyces cacaoi subsp cacaoi NRRL B 1220: Transport, extracellular
Organism: Streptomyces cacaoi subsp cacaoi NRRL B 1220
40 reactions and 40 genes.
The model file names no subsystems; reactions are grouped by the subsystem or pathway that their identifiers have in BiGG, VMH, KEGG or MetaCyc, so a group may be only a fragment of its pathway.

- 4-Aminobutanoate [extracellular space] + H+ [extracellular space] ⇌ 4-Aminobutanoate [cytosol] + H+ [cytosol]. 4 aminobutyrate reversible transport in via proton symport, encoded by SCA03_RS31615 or WP_086818444.1.
- Acetoacetate [extracellular space] + H+ [extracellular space] ⇌ Acetoacetate [cytosol] + H+ [cytosol]. Acetoacetate transport via proton symport, no gene assigned.
- Acetaldehyde [extracellular space] ⇌ Acetaldehyde [cytosol]. Acetaldehyde reversible transport, spontaneous (no gene).
- N-Acetylneuraminate [extracellular space] + H+ [extracellular space] → N-Acetylneuraminate [cytosol] + H+ [cytosol]. N-acetylneuraminate proton symport, encoded by SCA03_RS11315.
- 2-Oxoglutarate [extracellular space] + H+ [extracellular space] ⇌ 2-Oxoglutarate [cytosol] + H+ [cytosol]. 2 oxoglutarate reversible transport via symport, encoded by SCA03_RS02755.
- L-Alanine [extracellular space] + H+ [extracellular space] ⇌ L-Alanine [cytosol] + H+ [cytosol]. L alanine reversible transport via proton symport, encoded by SCA03_RS10775.
- L-Arginine [extracellular space] + H+ [extracellular space] → L-Arginine [cytosol] + H+ [cytosol]. L arganine reversible transport via proton symport, encoded by SCA03_RS23950 or SCA03_RS02565.
- L-Arginine [extracellular space] ⇌ L-Arginine [cytosol]. ARGtiDF, encoded by SCA03_RS24220.
- Benzoate [extracellular space] ⇌ Benzoate [cytosol]. Benzoate transport (diffusion), spontaneous (no gene).
- CO2 [extracellular space] ⇌ CO2 [cytosol]. CO2 transporter via diffusion, spontaneous (no gene).
- Deoxyadenosine [extracellular space] + H+ [extracellular space] → Deoxyadenosine [cytosol] + H+ [cytosol]. Deoxyadenosine transport in via proton symport, encoded by SCA03_RS07525.
- H+ [extracellular space] + D-Lactate [extracellular space] ⇌ H+ [cytosol] + D-Lactate [cytosol]. D lactate transport via proton symport, encoded by SCA03_RS00450.
- ATP [cytosol] + H2O [cytosol] + Deoxyribose [extracellular space] → ADP [cytosol] + H+ [cytosol] + Phosphate [cytosol] + Deoxyribose [cytosol]. Deoxyribose transport via ABC system, encoded by rbsD and WP_030877959.1 and WP_030877961.1 and WP_037865762.1.
- D-Glucose [extracellular space] + H+ [extracellular space] → D-Glucose [cytosol] + H+ [cytosol]. D-glucose transport in via proton symport, encoded by WP_086814535.1.
- D-Glyceraldehyde [extracellular space] ⇌ D-Glyceraldehyde [cytosol]. Glyceraldehyde facilitated diffusion, encoded by SCA03_RS30170.
- Glycolate [extracellular space] + H+ [extracellular space] ⇌ Glycolate [cytosol] + H+ [cytosol]. Glycolate transport via proton symport, reversible, encoded by SCA03_RS00450.
- Glycerol [cytosol] ⇌ Glycerol [extracellular space]. Glycerol transport via channel, encoded by SCA03_RS30170.
- Glycine [extracellular space] + H+ [extracellular space] ⇌ Glycine [cytosol] + H+ [cytosol]. Glycine reversible transport via proton symport, encoded by SCA03_RS26750.
- Guanosine [extracellular space] + H+ [extracellular space] → Guanosine [cytosol] + H+ [cytosol]. Guanosine transport in via proton symport, encoded by SCA03_RS07525.
- Guanine [extracellular space] + H+ [extracellular space] → Guanine [cytosol] + H+ [cytosol]. Guanine reversible transport via proton symport, encoded by SCA03_RS31265.
- H2O [extracellular space] ⇌ H2O [cytosol]. H2O transport via diffusion, encoded by SCA03_RS29540 (can also be spontaneous).
- Hydrogen sulfide [extracellular space] ⇌ Hydrogen sulfide [cytosol]. H2St, spontaneous (no gene).
- H+ [extracellular space] + Hypoxanthine [extracellular space] → H+ [cytosol] + Hypoxanthine [cytosol]. Hypoxanthine reversible transport via proton symport, encoded by SCA03_RS31265.
- H+ [extracellular space] + Potassium [extracellular space] → H+ [cytosol] + Potassium [cytosol]. Potassium reversible transport  via proton symport, encoded by SCA03_RS15905 or WP_086814692.1 or SCA03_RS07485 or (WP_086814692.1 and SCA03_RS04595).
- H+ [extracellular space] + L-Lactate [extracellular space] ⇌ H+ [cytosol] + L-Lactate [cytosol]. L lactate reversible transport via proton symport, encoded by SCA03_RS00450.
- L-Lysine [extracellular space] ⇌ L-Lysine [cytosol]. LYStiDF, encoded by SCA03_RS24220.
- H+ [extracellular space] + D-Mannose [extracellular space] → H+ [cytosol] + D-Mannose [cytosol]. D mannose transport in via proton symport, encoded by WP_086818246.1.
- Sodium [cytosol] + H+ [extracellular space] → H+ [cytosol] + Sodium [extracellular space]. Sodium proton antiporter  HNA is 11, encoded by SCA03_RS33625 or SCA03_RS27140 or SCA03_RS14385 or WP_051846391.1 or SCA03_RS27135 or WP_086815521.1 or WP_086815805.1 or mnhG.
- Ammonium [extracellular space] ⇌ Ammonium [cytosol]. Ammonia reversible transport, encoded by SCA03_RS20540 (can also be spontaneous).
- Nitric oxide [extracellular space] ⇌ Nitric oxide [cytosol]. NO transport (diffusion), no gene assigned.
- O2 [extracellular space] ⇌ O2 [cytosol]. O2 transport  diffusion, spontaneous (no gene).
- Ornithine [extracellular space] ⇌ Ornithine [cytosol]. Ornithine transport via diffusion, encoded by SCA03_RS24220.
- H+ [extracellular space] + Phosphate [extracellular space] ⇌ H+ [cytosol] + Phosphate [cytosol]. Phosphate reversible transport via symport, encoded by SCA03_RS19815.
- H+ [extracellular space] + (R)-Pantothenate [extracellular space] ⇌ H+ [cytosol] + (R)-Pantothenate [cytosol]. Pantothenate reversible transport via proton symport, encoded by SCA03_RS30940.
- H+ [extracellular space] + L-Proline [extracellular space] ⇌ H+ [cytosol] + L-Proline [cytosol]. L proline reversible transport via proton symport, encoded by SCA03_RS21295 or mctP or SCA03_RS29045.
- Sodium [extracellular space] + L-Proline [extracellular space] → Sodium [cytosol] + L-Proline [cytosol]. Na+/Proline-L symporter, encoded by SCA03_RS10345.
- Spermidine [cytosol] + H+ [extracellular space] → H+ [cytosol] + Spermidine [extracellular space]. Spermidine transport out via proton antiport, encoded by SCA03_RS08710.
- Urea [extracellular space] ⇌ Urea [cytosol]. Urea transport via facilitate diffusion, encoded by SCA03_RS30170.
- H+ [extracellular space] + Uridine [extracellular space] → H+ [cytosol] + Uridine [cytosol]. Uridine transport in via proton symport, no gene assigned.
- H+ [extracellular space] + Xanthosine [extracellular space] ⇌ H+ [cytosol] + Xanthosine [cytosol]. Xanthosine transport in via proton symport, encoded by SCA03_RS07525.